Urate degradation in Paracoccus sanguinis

Class: Purine metabolism. Proteins placed by automatic annotation (unreviewed entries).

Other members. Genes: SAMN05444276_101918 (A0A1H2TF51)
